MapMan bin: Vesicle trafficking > Golgi-ER retrograde trafficking > Coat protein I (COPI) coatomer machinery > coat protein complex
Species: Prasinoderma coloniale
Database: MapMan bin assignment (PLAZA 5.0)
Identifier: 22.2.1.1
Parent bin: Vesicle trafficking > Golgi-ER retrograde trafficking > Coat protein I (COPI) coatomer machinery
Child terms with annotated genes: Vesicle trafficking > Golgi-ER retrograde trafficking > Coat protein I (COPI) coatomer machinery > coat protein complex > subunit alpha (1); Vesicle trafficking > Golgi-ER retrograde trafficking > Coat protein I (COPI) coatomer machinery > coat protein complex > subunit beta2 (1); Vesicle trafficking > Golgi-ER retrograde trafficking > Coat protein I (COPI) coatomer machinery > coat protein complex > subunit epsilon (1); Vesicle trafficking > Golgi-ER retrograde trafficking > Coat protein I (COPI) coatomer machinery > coat protein complex > cargo adaptor F-subcomplex (4)

Vesicle trafficking > Golgi-ER retrograde trafficking > Coat protein I (COPI) coatomer machinery > coat protein complex > subunit alpha (1):
- PRCOL_00005227

Vesicle trafficking > Golgi-ER retrograde trafficking > Coat protein I (COPI) coatomer machinery > coat protein complex > subunit beta2 (1):
PRCOL_00001015

Vesicle trafficking > Golgi-ER retrograde trafficking > Coat protein I (COPI) coatomer machinery > coat protein complex > subunit epsilon (1):
- PRCOL_00001868

Vesicle trafficking > Golgi-ER retrograde trafficking > Coat protein I (COPI) coatomer machinery > coat protein complex > cargo adaptor F-subcomplex (4):
- PRCOL_00005009
- PRCOL_00000037
- PRCOL_00005997
- PRCOL_00001150
